Sulfur metabolism in Yersinia frederiksenii ATCC 33641
Subsystem of AGORA2 Yersinia frederiksenii ATCC 33641, a genome-scale metabolic model of Yersinia frederiksenii ATCC 33641, version 2.01. It holds 7 reactions and 10 genes.

1. Adenosine phosphosulfate reductase (Menaquinol), EC 1.8.4.8
   Menaquinol 8 + Phosphoadenosine phosphosulfate -> 2 H+ + Menaquinone 8 + adenosine 3,5-bismonophosphate(4-) + Sulfite  (cytosol)
   Genes: 349966.5.189_12.peg

2. sulfite reductase (NADPH2), EC 1.8.1.2
   5 H+ + 3 NADPH + Sulfite -> 3 H2O + Hydrogen sulfide + 3 NADP+  (cytosol)
   Genes: 349966.5.187_15.peg or 349966.5.188_14.peg

3. Thiosulfate Sulfurtransferase, EC 2.8.1.1
   hydrogen cyanide + thiosulfate(2-) <-> H+ + Sulfite + thiocyanate  (cytosol)
   Genes: g.1009.peg.469

4. Sulfate adenyltransferase, EC 2.7.7.4
   ATP + GTP + H2O + sulfate -> 5-adenylyl sulfate(2-) + GDP + phosphate + Diphosphate  (cytosol)
   Genes: 349966.3.peg.119 or 349966.3.peg.120

5. Taurine dioxygenase, EC 1.14.11.17
   2-Oxoglutarate + O2 + Taurine -> Aminoacetaldehyde + CO2 + H+ + Sulfite + Succinate  (cytosol)
   Genes: g.1009.peg.301

6. AMP,sulfite:thioredoxin-disulfide oxidoreductase(adenosine-5-phosphosulfate-forming), EC 1.8.4.10
   H2O + Phosphoadenosine phosphosulfate + Reduced thioredoxin -> AMP + 2 H+ + phosphate + Sulfite + Oxidized thioredoxin  (cytosol)
   Genes: unknown gene and g.1009.peg.596

7. Thioredoxin reductase (EC 1.8.1.9)
   H+ + NADPH + Oxidized thioredoxin <-> NADP+ + Reduced thioredoxin  (cytosol)
   Genes: g.1009.peg.737 or g.1009.peg.718

Genes: 349966.5.189_12.peg, g.1009.peg.596, 349966.3.peg.119, 349966.3.peg.120, 349966.5.187_15.peg, 349966.5.188_14.peg, g.1009.peg.301, g.1009.peg.469, g.1009.peg.737, g.1009.peg.718